Cell wall organisation > cellulose > cellulose synthase complex (CSC) > CSC trafficking > regulatory protein (PATROL1)
Hordeum vulgare, MapMan bin assignment (PLAZA 5.0)

Identifier: 21.1.1.3.2
Parent bin: Cell wall organisation > cellulose > cellulose synthase complex (CSC) > CSC trafficking

Genes assigned to this bin (1):
- Horvu_MOREX_2H01G279200
